A KEGG organism pathway
Organism: Vibrio astriarenae (Prokaryotes > Bacteria > other Gammaproteobacteria > Vibrio)
Genes are placed on KEGG's reference pathway by orthology. The organism may not use every step.

Interactions and regulation (reference wiring, genes placed by orthology):
Key: -> activation, -| inhibition, => induced expression, =| repressed expression, --- binding, -+- dissociation, ..> indirect effect, -/- lost interaction, ... state change.
GT360_04385 [flrA] => GT360_04390 [flrB]; GT360_04395 [flrC]/GT360_14085 [flrC]; GT360_04660 [fliA]/GT360_13935 [fliA]
GT360_04390 [flrB] -> GT360_04395 [flrC]/GT360_14085 [flrC] (phosphorylation)
GT360_01940 [rpoN] -| rpoS/GT360_16570 [rpoS]
rpoS/GT360_16570 [rpoS] =| GT360_10225 [luxO]
rpoS/GT360_16570 [rpoS] => GT360_12090 [hapR]
GT360_12090 [hapR] =| GT360_01300 [aphA]
barA -> uvrY (phosphorylation)
csrA -> GT360_10225 [luxO] (indirect effect)
the complex of GT360_04130 [toxR] + GT360_04125 [toxS] =| GT360_04990 [ompT]
the complex of GT360_20240 [luxP] + GT360_16245 [luxQ]/GT360_20235 [luxQ] -> GT360_10220 [luxU] (phosphorylation)
GT360_10220 [luxU] -> GT360_10225 [luxO] (phosphorylation)
GT360_05775 [cqsS] -> GT360_10220 [luxU] (phosphorylation)
luxS is linked to GT360_16245 [luxQ]/GT360_20235 [luxQ] via AI-2
ptsG/GT360_04025 [crr] -> GT360_00740 [cyaA]
GT360_00740 [cyaA] is linked to crp/GT360_19875 [crp]/GT360_21625 [crp] via 3',5'-Cyclic AMP
crp/GT360_19875 [crp]/GT360_21625 [crp] -| fis; GT360_11485 [vpsR] (indirect effect)
GT360_11485 [vpsR] => GT360_01300 [aphA]; cysE; gspC group (gspC, gspD, gspE, gspF, gspG, gspH, gspI, gspJ, gspK, gspL, gspN, GT360_13795 [gspM])
3',5'-Cyclic diGMP -> GT360_12665 [mshE]
GT360_12665 [mshE] -> GT360_12640 [mshA]/GT360_12645 [mshA]/GT360_18375 [mshA]; GT360_12650 [mshB]; GT360_12635 [mshC]; GT360_12630 [mshD]

Genes:
luxS (GT360_12215): S-ribosylhomocysteine lyase [K07173; EC 4.4.1.21]
GT360_16245: response regulator [K10909; EC 2.7.13.3, 3.1.3.-]
GT360_20235: response regulator [K10909; EC 2.7.13.3, 3.1.3.-]
GT360_20240: substrate-binding domain-containing protein [K10910]
GT360_05775: response regulator [K10916; EC 2.7.13.3, 3.1.3.-]
GT360_10220: hypothetical protein [K10911]
GT360_10225: response regulator [K10912]
hfq (GT360_12995): RNA chaperone Hfq [K03666]
GT360_01300: PadR family transcriptional regulator [K10917]
GT360_10000: LysR family transcriptional regulator [K10918]
GT360_11485: sigma-54-dependent Fis family transcriptional regulator [K20919]
cysE (GT360_01295): serine O-acetyltransferase [K00640; EC 2.3.1.30]
gspC (GT360_13845): type II secretion system protein GspC [K02452]
gspD (GT360_13840): type II secretion system secretin GspD [K02453]
gspE (GT360_13835): type II secretion system ATPase GspE [K02454; EC 7.4.2.8]
gspF (GT360_13830): type II secretion system inner membrane protein GspF [K02455]
gspG (GT360_13825): type II secretion system major pseudopilin GspG [K02456]
gspH (GT360_13820): type II secretion system minor pseudopilin GspH [K02457]
gspI (GT360_13815): type II secretion system minor pseudopilin GspI [K02458]
gspJ (GT360_13810): type II secretion system minor pseudopilin GspJ [K02459]
gspK (GT360_13805): type II secretion system minor pseudopilin GspK [K02460]
gspL (GT360_13800): type II secretion system protein GspL [K02461]
GT360_13795: type II secretion system protein M [K02462]
gspN (GT360_13790): type II secretion system protein GspN [K02463]
GT360_04130: transcriptional regulator [K10921]
GT360_04125: hypothetical protein [K10922]
GT360_04990: porin [K10940]
GT360_12090: TetR family transcriptional regulator [K10913]
barA (GT360_02610): two-component sensor histidine kinase BarA [K07678; EC 2.7.13.3]
uvrY (GT360_05705): UvrY/SirA/GacA family response regulator transcription factor [K07689]
csrA (GT360_12300): carbon storage regulator CsrA [K03563]
GT360_04025: PTS glucose transporter subunit IIA [K02777; EC 2.7.1.-]
ptsG (GT360_04845): PTS glucose transporter subunit IIBC [K02779; EC 2.7.1.199]
GT360_00740: class I adenylate cyclase [K05851; EC 4.6.1.1]
crp (GT360_01545): cAMP-activated global transcriptional regulator CRP [K10914]
GT360_19875: cyclic nucleotide-binding domain-containing protein [K10914]
GT360_21625: cyclic nucleotide-binding domain-containing protein [K10914]
fis (GT360_01235): DNA-binding transcriptional regulator Fis [K03557]
GT360_09065: diguanylate cyclase [K20954; EC 2.7.7.65]
GT360_16500: diguanylate cyclase [K20956; EC 2.7.7.65]
GT360_20430: diguanylate cyclase [K20956; EC 2.7.7.65]
GT360_17280: EAL domain-containing protein [K20962; EC 3.1.4.52]
GT360_09370: EAL domain-containing protein [K13246; EC 3.1.4.52]
GT360_00805: HDOD domain-containing protein [K07181; EC 3.1.4.52]
GT360_11540: EAL domain-containing protein [K20965; EC 3.1.4.52]
GT360_03055: EAL domain-containing protein [K20966; EC 3.1.4.52]
GT360_16495: EAL domain-containing protein [K20966; EC 3.1.4.52]
GT360_20280: EAL domain-containing protein [K20966; EC 3.1.4.52]
GT360_12665: MSHA biogenesis protein MshE [K12276]
GT360_12640: prepilin-type N-terminal cleavage/methylation domain-containing protein [K10924]
GT360_12645: prepilin-type N-terminal cleavage/methylation domain-containing protein [K10924]
GT360_18375: prepilin-type N-terminal cleavage/methylation domain-containing protein [K10924]
GT360_12650: prepilin-type N-terminal cleavage/methylation domain-containing protein [K10925]
GT360_12635: prepilin-type N-terminal cleavage/methylation domain-containing protein [K10926]
GT360_12630: prepilin-type N-terminal cleavage/methylation domain-containing protein [K10927]
GT360_04385: AAA domain-containing protein [K10941]
GT360_01940: RNA polymerase factor sigma-54 [K03092]
rpoS (GT360_12335): RNA polymerase sigma factor RpoS [K03087]
GT360_16570: sigma-70 family RNA polymerase sigma factor [K03087]
GT360_04390: PAS domain-containing protein [K10942; EC 2.7.13.3]
GT360_04395: response regulator [K10943]
GT360_14085: AAA domain-containing protein [K10943]
GT360_04660: FliA/WhiG family RNA polymerase sigma factor [K02405]
GT360_13935: FliA/WhiG family RNA polymerase sigma factor [K02405]

Name of this pathway: Biofilm formation - Vibrio cholerae - Vibrio astriarenae
KEGG pathway vas05111
Class: Cellular Processes > Cellular community - prokaryotes
